Solute transport > carrier-mediated transport > MFS superfamily > OCT family
Schrenkiella parvula, MapMan bin assignment (PLAZA 5.0)

Identifier: 24.2.2.3
Parent bin: Solute transport > carrier-mediated transport > MFS superfamily
Child terms with annotated genes: Solute transport > carrier-mediated transport > MFS superfamily > OCT family > nicotinate transporter (NiaP) (1); Solute transport > carrier-mediated transport > MFS superfamily > OCT family > organic cation transporter (OCT) (5)

Solute transport > carrier-mediated transport > MFS superfamily > OCT family > nicotinate transporter (NiaP) (1):
Sp3g11200

Solute transport > carrier-mediated transport > MFS superfamily > OCT family > organic cation transporter (OCT) (5):
Sp1g14540, Sp3g18700, Sp5g28190, Sp5g34420, Sp5g34460
